# Phenylalanine, tyrosine and tryptophan biosynthesis - Gaopeijia maritima
KEGG pathway gmt00400
Organism: Gaopeijia maritima (Prokaryotes > Bacteria > Gemmatimonadota > Gaopeijia)
Derived from the reference map by orthology, which does not show that the pathway is active here.
Only part of this genome's gene assignments is listed here.
Class: Metabolism > Amino acid metabolism

## Tryptophan biosynthesis, chorismate => tryptophan (module M00023, complete in this genome)
1. Chorismate => Anthranilate. Chorismate + Ammonia <=> Anthranilate + Pyruvate + H2O (R00985, EC 4.1.3.27). Catalysed by anthranilate synthase component I: trpE (V3331_12730); anthranilate synthase component II: V3331_06610. Alternatively: Chorismate + L-Glutamine <=> Anthranilate + Pyruvate + L-Glutamate (R00986, EC 4.1.3.27). Catalysed by anthranilate synthase component I: trpE; anthranilate synthase component II: V3331_06610.
2. Anthranilate <=> N-(5-Phospho-D-ribosyl)anthranilate. N-(5-Phospho-D-ribosyl)anthranilate + Diphosphate <=> Anthranilate + 5-Phospho-alpha-D-ribose 1-diphosphate (R01073, EC 2.4.2.18). Catalysed by anthranilate phosphoribosyltransferase: trpD (V3331_07635).
3. N-(5-Phospho-D-ribosyl)anthranilate <=> 1-(2-Carboxyphenylamino)-1-deoxy-D-ribulose 5-phosphate. Reaction R03509.
4. 1-(2-Carboxyphenylamino)-1-deoxy-D-ribulose 5-phosphate <=> Indoleglycerol phosphate. 1-(2-Carboxyphenylamino)-1-deoxy-D-ribulose 5-phosphate <=> Indoleglycerol phosphate + CO2 + H2O (R03508, EC 4.1.1.48). Catalysed by indole-3-glycerol phosphate synthase: trpC (V3331_07605).
5. Indoleglycerol phosphate <=> L-Tryptophan. L-Serine + Indoleglycerol phosphate <=> L-Tryptophan + D-Glyceraldehyde 3-phosphate + H2O (R02722, EC 4.2.1.20). Catalysed by tryptophan synthase alpha chain: trpA (V3331_07580).

## Shikimate pathway, phosphoenolpyruvate + erythrose-4P => chorismate (module M00022, complete in this genome)
1. Phosphoenolpyruvate + D-Erythrose 4-phosphate => 2-Dehydro-3-deoxy-D-arabino-heptonate 7-phosphate. Phosphoenolpyruvate + D-Erythrose 4-phosphate + H2O <=> 2-Dehydro-3-deoxy-D-arabino-heptonate 7-phosphate + Orthophosphate (R01826, EC 2.5.1.54). Catalysed by 3-deoxy-7-phosphoheptulonate synthase: aroF (V3331_02985), aroF (V3331_04515).
2. 2-Dehydro-3-deoxy-D-arabino-heptonate 7-phosphate => 3-Dehydroquinate. 2-Dehydro-3-deoxy-D-arabino-heptonate 7-phosphate <=> 3-Dehydroquinate + Orthophosphate (R03083, EC 4.2.3.4). Catalysed by 3-dehydroquinate synthase: aroB (V3331_08510).
3. 3-Dehydroquinate <=> 3-Dehydroshikimate. 3-Dehydroquinate <=> 3-Dehydroshikimate + H2O (R03084, EC 4.2.1.10). Catalysed by 3-dehydroquinate dehydratase II: aroQ (V3331_08435).
4. 3-Dehydroshikimate <=> Shikimate. Reaction R02413.
5. Shikimate => Shikimate 3-phosphate. Reaction R02412.
6. Shikimate 3-phosphate <=> 5-O-(1-Carboxyvinyl)-3-phosphoshikimate. Phosphoenolpyruvate + Shikimate 3-phosphate <=> Orthophosphate + 5-O-(1-Carboxyvinyl)-3-phosphoshikimate (R03460, EC 2.5.1.19). Catalysed by 3-phosphoshikimate 1-carboxyvinyltransferase: aroA (V3331_06585).
7. 5-O-(1-Carboxyvinyl)-3-phosphoshikimate => Chorismate. Reaction R01714.

## Further reactions
Indoleglycerol phosphate <=> Indole. Indoleglycerol phosphate <=> Indole + D-Glyceraldehyde 3-phosphate (R02340, EC 4.2.1.20). Catalysed by tryptophan synthase alpha chain: trpA.
Indole => L-Tryptophan. L-Serine + Indole <=> L-Tryptophan + H2O (R00674, EC 4.2.1.20). Catalysed by tryptophan synthase alpha chain: trpA.

## Modules complete in this genome
Shikimate pathway, phosphoenolpyruvate + erythrose-4P => chorismate (M00022)
Tryptophan biosynthesis, chorismate => tryptophan (M00023)
